Organism: Zea mays HP301
Source: MaizeGDB_E2P2_HP301 E2P2 pathway table (computationally predicted pathway/genome database)

Steps:
1. geranyl diphosphate + 7 3-methylbut-3-en-1-yl diphosphate => all-trans-nonaprenyl diphosphate + 7 diphosphate (EC 2.5.1.84)
   enzyme: all-trans-nonaprenyl-diphosphate synthase [geranyl-diphosphate specific], encoded by Zm00027ab004470, Zm00027ab045000, Zm00027ab170620, Zm00027ab202880, Zm00027ab228710, Zm00027ab228730, Zm00027ab302290, Zm00027ab370240, Zm00027ab417530

Genes (9): Zm00027ab004470, Zm00027ab045000, Zm00027ab170620, Zm00027ab202880, Zm00027ab228710, Zm00027ab228730, Zm00027ab302290, Zm00027ab370240, Zm00027ab417530

The pathway described above is: nonaprenyl diphosphate biosynthesis I

Identifier: PWY-5805
Synonyms: solanesyl diphosphate biosynthesis; solanesyl pyrophosphate biosynthesis
Pathway class: All-trans Polyprenyl Diphosphate Biosynthesis
Linked pathways: all-trans-nonaprenyl diphosphate -> demethylmenaquinol-9 biosynthesis; all-trans-nonaprenyl diphosphate -> demethylmenaquinol-9 biosynthesis
Evidence in the reference record: experimental

Summary (from the reference record of this pathway):
Summary from MetaCyc: Isoprenoids are among the most diverse and widely distributed natural compounds. They include both essential products (sterols, quinones, prenylated proteins, chlorophylls) and secondary metabolites (plant terpenoids and hormones) [PMID 15024605]. In this pathway geranyl diphosphate and multiple units of isopentenyl diphosphate (IPP) undergo a series of polymerizations to form a polyisoprenoid chain of nine units, known as all-trans-nonaprenyl diphosphate or solanesyl diphosphate. The sequential addition of isoprenyl units to geranyl diphosphate is performed by polyprenyl diphosphate synthase enzymes such as the Rhodobacter capsulatus enzyme solanesyl diphosphate synthase. Isoprenoid units are added to a maximal length that is determined by the specific enzyme. Most organisms generate polyprenyl chains of predominantly one length. Once completed, the polyprenyl chain is incorporated into other molecules, such as quinones. On the other hand, the enzyme that attaches the polyprenyl chain to the quinone precursor molecule does not have a preference towards a particular length. Thus, the length of the polyprenyl chain in the mature quinone molecule is determined by the predominant polyprenyl diphosphate synthase enzyme of the organism. Quinones with nine isoprenyl units in the side chains are very common. They are the predominant form of plastoquinones, found in green plants and cyanobacteria, and are the major quinones in some large Gram-negative and Gram-positive genera, including the Pseudomonads and the Streptococci. For a review detailing the distribution of polyprenyl chain length in different bacteria, see [PMID 7022156]. Nine-isoprenyl quinones are also found in many animals, including the rat.
